Pathway: Carbapenem biosynthesis - Martelella mediterranea
KEGG pathway mmed00332
Organism: Martelella mediterranea (Prokaryotes > Bacteria > Alphaproteobacteria > Martelella)
The steps and any description are KEGG's general ones. This genome's genes are matched to them by orthology.
Class: Metabolism > Biosynthesis of other secondary metabolites

Carbapenems are broad-spectrum beta-lactam antibiotics, which are often considered as the antibiotics of last resort. A naturally occurring carbapenem, thienamycin, was first discovered in Streptomyces cattleya. This diagram shows how a simple carbapenem, carbapenem-3-carboxylate, is synthesized from malonyl-CoA and pyrroline-5-carboxylate. For structurally complex carbapenems, such as thienamycin, olivanic acid, epi-thienamycin and carbapenems of the OA-6129 group, uncertainty remains about the mechanism and timing for the inversion of the C-5 carbapenam bridgehead, the desaturation of the C-2/C-3 bond and the attachment of the C-2 and C-6 side chains.

Reactions:
  L-Glutamate => L-Glutamyl 5-phosphate. ATP + L-Glutamate <=> ADP + L-Glutamyl 5-phosphate (R00239, EC 2.7.2.11). Catalysed by glutamate 5-kinase: proB (Mame_01759).
  L-Glutamyl 5-phosphate => L-Glutamate 5-semialdehyde. L-Glutamate 5-semialdehyde + Orthophosphate + NADP+ <=> L-Glutamyl 5-phosphate + NADPH + H+ (R03313, EC 1.2.1.41). Catalysed by glutamate-5-semialdehyde dehydrogenase: proA_4 (Mame_01758).
